# Ubiquinone and other terpenoid-quinone biosynthesis - Arcobacter roscoffensis
KEGG pathway aros00130
Organism: Arcobacter roscoffensis (Prokaryotes > Bacteria > Campylobacterota > Arcobacter)
The steps and any description are KEGG's general ones. This genome's genes are matched to them by orthology.
Class: Metabolism > Metabolism of cofactors and vitamins

[Menaquinone biosynthesis, modified futalosine pathway (module M00931, complete in this genome)]
1. Chorismate => 3-[(1-Carboxyvinyl)oxy]benzoate. Chorismate <=> 3-[(1-Carboxyvinyl)oxy]benzoate + H2O (R10666, EC 4.2.1.151). Catalysed by chorismate dehydratase: NJU99_12500.
2. 3-[(1-Carboxyvinyl)oxy]benzoate => 6-Amino-6-deoxyfutalosine. S-Adenosyl-L-methionine + 3-[(1-Carboxyvinyl)oxy]benzoate + H2O <=> 6-Amino-6-deoxyfutalosine + L-Methionine + HCO3- (R10667, EC 2.5.1.120). Catalysed by aminodeoxyfutalosine synthase: mqnE (NJU99_13175).
3. 6-Amino-6-deoxyfutalosine => Dehypoxanthine futalosine. 6-Amino-6-deoxyfutalosine + H2O <=> Dehypoxanthine futalosine + Adenine (R10668, EC 3.2.2.30). Catalysed by adenosylhomocysteine/aminodeoxyfutalosine nucleosidase: NJU99_11165.
4. Dehypoxanthine futalosine => Cyclic dehypoxanthine futalosine. Dehypoxanthine futalosine + S-Adenosyl-L-methionine <=> Cyclic dehypoxanthine futalosine + 5'-Deoxyadenosine + L-Methionine (R08588, EC 1.21.98.1). Catalysed by cyclic dehypoxanthinyl futalosine synthase: NJU99_07865.
5. Cyclic dehypoxanthine futalosine => 1,4-Dihydroxy-6-naphthoate. Cyclic dehypoxanthine futalosine <=> 1,4-Dihydroxy-6-naphthoate + Glycerone (R08589, EC 4.1.99.29). Catalysed by 5,8-dihydroxy-2-naphthoate synthase: NJU99_14270.

[Further reactions]
- 1,4-Dihydroxy-2-naphthoyl-CoA => 1,4-Dihydroxy-2-naphthoate. 1,4-Dihydroxy-2-naphthoyl-CoA + H2O <=> 1,4-Dihydroxy-2-naphthoate + CoA (R07262, EC 3.1.2.28). Catalysed by 1,4-dihydroxy-2-naphthoyl-CoA hydrolase: NJU99_00335.
- 4-Hydroxybenzoate + all-trans-Polyprenyl diphosphate => 4-Hydroxy-3-polyprenylbenzoate. all-trans-Polyprenyl diphosphate + 4-Hydroxybenzoate <=> 4-Hydroxy-3-polyprenylbenzoate + Diphosphate (R05000, EC 2.5.1.39). Catalysed by 4-hydroxybenzoate polyprenyltransferase: NJU99_00695.
- 2-Methoxy-6-all-trans-polyprenyl-1,4-benzoquinol => 5-Methoxy-2-methyl-3-(all-trans-polyprenyl)benzene-1,4-diol. S-Adenosyl-L-methionine + 2-Methoxy-6-all-trans-polyprenyl-1,4-benzoquinol <=> S-Adenosyl-L-homocysteine + 5-Methoxy-2-methyl-3-(all-trans-polyprenyl)benzene-1,4-diol (R09737, EC 2.1.1.201). Catalysed by demethylmenaquinone methyltransferase / 2-methoxy-6-polyprenyl-1,4-benzoquinol methylase: ubiE (NJU99_02925).
- Demethylmenaquinol => Menaquinol. Demethylmenaquinol + S-Adenosyl-L-methionine <=> Menaquinol + S-Adenosyl-L-homocysteine (R09736, EC 2.1.1.163). Catalysed by demethylmenaquinone methyltransferase / 2-methoxy-6-polyprenyl-1,4-benzoquinol methylase: ubiE.
- 4-Hydroxy-3-polyprenylbenzoate => 2-Polyprenylphenol. 2-Polyprenylphenol + CO2 <=> 4-Hydroxy-3-polyprenylbenzoate (R04985, EC 4.1.1.98). Catalysed by 4-hydroxy-3-polyprenylbenzoate decarboxylase: NJU99_12595; flavin prenyltransferase: NJU99_09390.
- 6-Amino-6-deoxyfutalosine => Futalosine. 6-Amino-6-deoxyfutalosine + H2O <=> Futalosine + Ammonia (R10695, EC 3.5.4.40). Catalysed by aminodeoxyfutalosine deaminase: NJU99_03275.
- 2-Polyprenyl-6-methoxy-1,4-benzoquinone + S-Adenosyl-L-methionine <=> 2-Polyprenyl-3-methyl-6-methoxy-1,4-benzoquinone + S-Adenosyl-L-homocysteine (R08774). Catalysed by demethylmenaquinone methyltransferase / 2-methoxy-6-polyprenyl-1,4-benzoquinol methylase: ubiE.

[Modules complete in this genome]
- Menaquinone biosynthesis, modified futalosine pathway (M00931)
